AGORA2 Streptococcus mitis ATCC 6249: Vitamin B12 metabolism
Organism: Streptococcus mitis ATCC 6249
7 reactions and 1 gene.

1. adenosylcobyric acid synthase (glutamine-hydrolysing) (ADCYRS), EC 6.3.5.10
   Adenosyl cobyrinate diamide + 4 ATP + 4 L-glutamine + 4 H2O -> adenosyl-cobyric acid + 4 ADP + 4 L-glutamate + 4 H+ + 4 phosphate  (cytosol)
   Genes: 864567.3.810.peg

2. Cobinamide adenyltransferase (CBIAT), EC 2.5.1.17
   ATP + Cobinamide + H+ <-> Adenosyl cobinamide + triphosphate(5-)  (cytosol)

3. Adenosyl cobinamide kinase (ADOCBIK), EC 2.7.1.156
   Adenosyl cobinamide + ATP -> Adenosyl cobinamide phosphate + ADP + H+  (cytosol)

4. Adenosyl cobinamide phosphate guanyltransferase (ACBIPGT), EC 2.7.1.156
   Adenosyl cobinamide phosphate + GTP + H+ -> Adenosine-GDP-cobinamide + Diphosphate  (cytosol)

5. Adenosylcobalamin 5-phosphate synthase (ADOCBLS), EC 3.1.3.73
   Adenosine-GDP-cobinamide + N1-(alpha-D-ribosyl)-5,6-dimethylbenzimidazole -> Adenosylcobalamin + GMP + H+  (cytosol)

6. Oxygen Independent coproporphyrinogen-III oxidase (CPPPGO2), EC 1.3.99.22
   2 S-Adenosyl-L-methionine + Coproporphyrinogen III -> 2 CO2 + 2 5-Deoxyadenosine + 2 L-methionine + Protoporphyrinogen IX  (cytosol)

7. alpha-ribazole 5-phosphate phosphatase (RZ5PP), EC 3.1.3.-
   N1-(5-Phospho-alpha-D-ribosyl)-5,6-dimethylbenzimidazole + H2O -> phosphate + N1-(alpha-D-ribosyl)-5,6-dimethylbenzimidazole  (cytosol)